Organism: Cardamine hirsuta
Source: MapMan bin assignment (PLAZA 5.0)

Genes assigned to this bin (2):
- CARHR000120
- CARHR000130

MapMan bin: Cell wall organisation > cutin and suberin > cuticular lipid formation > alkane-forming pathway > CER1-CER3 alkane-forming complex > aldehyde decarbonylase component CER1
Identifier: 21.9.1.7.1.1
Parent bin: Cell wall organisation > cutin and suberin > cuticular lipid formation > alkane-forming pathway > CER1-CER3 alkane-forming complex
